Arginine and proline metabolism in Neisseria meningitidis ATCC 13091
Subsystem of AGORA2 Neisseria meningitidis ATCC 13091, a genome-scale metabolic model of Neisseria meningitidis ATCC 13091, version 2.01. It holds 16 reactions and 14 genes.
Reactions are grouped by the subsystem they have in other AGORA2 strains.

1. acetylornithine transaminase (ACOTA), EC 2.6.1.11
   N(2)-acetyl-L-ornithine + 2-Oxoglutarate <=> 2-acetamido-5-oxopentanoate + L-glutamate  (cytoplasm)
   Genes: HMPREF0602_RS110465

2. glutamate 5-kinase (GLU5K), EC 2.7.2.11
   ATP + L-glutamate => ADP + L-Glutamate 5-phosphate  (cytoplasm)
   Genes: HMPREF0602_RS109140

3. Glutamate-5-semialdehyde dehydrogenase, reversible (G5SDr), EC 1.2.1.41
   L-Glutamate 5-phosphate + H+ + NADPH <=> L-Glutamate 5-semialdehyde + NADP+ + phosphate  (cytoplasm)
   Genes: HMPREF0602_RS109135

4. ornithine transacetylase (ORNTAC), EC 2.3.1.35
   N(2)-acetyl-L-ornithine + L-glutamate <=> N-acetyl-L-glutamate(2-) + Ornithine  (cytoplasm)
   Genes: HMPREF0602_RS105715

5. acetylglutamate kinase (ACGK), EC 2.7.2.8
   N-acetyl-L-glutamate(2-) + ATP => N-acetyl-L-gamma-glutamyl phosphate(3-) + ADP  (cytoplasm)
   Genes: HMPREF0602_RS109165

6. Adenosylmethionine Decarboxylase (ADMDC), EC 4.1.1.50
   S-Adenosyl-L-methionine + H+ => S-Adenosylmethioninamine + CO2  (cytoplasm)

7. allophanate hydrolase (ALPHNH), EC 3.5.1.54
   Allophanate + H2O + 3 H+ => 2 CO2 + 2 Ammonium  (cytoplasm)
   Genes: HMPREF0602_RS104010 and HMPREF0602_RS104005

8. arginine decarboxylase (ARGDC), EC 4.1.1.19
   L-arginine + H+ => agmatinium(2+) + CO2  (cytoplasm)
   Genes: HMPREF0602_RS112410

9. agmatinase (AGMT), EC 3.5.3.11
   agmatinium(2+) + H2O => Putrescine + Urea  (cytoplasm)
   Genes: HMPREF0602_RS112405

10. L-Erythro-4-Hydroxyglutamate:2-Oxoglutarate Aminotransferase (EHGLAT), EC 2.6.1.1
   2-Oxoglutarate + erythro-4-hydroxy-L-glutamate(1-) => 4-hydroxy-2-oxoglutarate(2-) + L-glutamate  (cytoplasm)
   Genes: HMPREF0602_RS106950

11. 2-dehydro-3-deoxy-phosphogluconate aldolase (DDPGA), EC 4.1.2.14
   4-hydroxy-2-oxoglutarate(2-) <=> glyoxylate + Pyruvate  (cytoplasm)
   Genes: HMPREF0602_RS110575 and HMPREF0602_RS110575

12. methylthioadenosine nucleosidase (MTAN), EC 3.2.2.16
   5-Methylthioadenosine + H2O => 5-Methylthio-D-ribose + Adenine  (cytoplasm)
   Genes: HMPREF0602_RS108030 and HMPREF0602_RS108030

13. L-ProlineNADP+ 5-oxidoreductase (P5CRyr), EC 1.5.1.2
   NADP+ + L-proline <=> 1-Pyrroline-5-carboxylate + 2 H+ + NADPH  (cytoplasm)
   Genes: HMPREF0602_RS104830

14. L-ProlineNAD+ 5-Oxidoreductase (PRO1x), EC 1.5.1.2, 1.5.99.8
   NAD+ + L-proline => 1-Pyrroline-5-carboxylate + 2 H+ + NADH  (cytoplasm)
   Genes: HMPREF0602_RS104830

15. Proline Dehydrogenase (PROD2), EC 1.5.-.-, 1.5.99.8
   FAD + L-proline => 1-Pyrroline-5-carboxylate + FADH2 + H+  (cytoplasm)
   Genes: HMPREF0602_RS112780

16. Proline dehydrogenase (trans-4-Hydroxy-L-proline) (PROD3), EC 1.5.99.8
   trans-4-hydroxy-L-proline + FAD <=> L-1-Pyrroline-3-hydroxy-5-carboxylate + FADH2 + H+  (cytoplasm)
   Genes: HMPREF0602_RS112780